Pentose phosphate pathway - Candidatus Portiera aleyrodidarum BT-B-HRs
KEGG pathway ple00030
Organism: Candidatus Portiera aleyrodidarum BT-B-HRs (Prokaryotes > Bacteria > other Gammaproteobacteria > Portiera)
Genes are placed on KEGG's reference pathway by orthology. The organism may not use every step.
Class: Metabolism > Carbohydrate metabolism

Pentose phosphate pathway, oxidative phase, glucose-6P => ribulose-5P (module M00006, partly present):
Step 1: beta-D-Glucose 6-phosphate => D-Glucono-1,5-lactone 6-phosphate. beta-D-Glucose 6-phosphate + NADP+ <=> D-Glucono-1,5-lactone 6-phosphate + NADPH + H+ (R02736, EC 1.1.1.363, 1.1.1.49). Catalysed by glucose-6-phosphate 1-dehydrogenase: zwf (B186_211). Alternatively: beta-D-Glucose 6-phosphate + NAD+ <=> D-Glucono-1,5-lactone 6-phosphate + NADH + H+ (R10907, EC 1.1.1.363). Catalysed by glucose-6-phosphate 1-dehydrogenase: zwf.
Step 2: D-Glucono-1,5-lactone 6-phosphate => 6-Phospho-D-gluconate. Reaction R02035. No gene is listed for this step.
Step 3: 6-Phospho-D-gluconate => D-Ribulose 5-phosphate. 6-Phospho-D-gluconate + NADP+ <=> D-Ribulose 5-phosphate + CO2 + NADPH + H+ (R01528, EC 1.1.1.44). Catalysed by 6-phosphogluconate dehydrogenase: B186_062. Alternatively: 6-Phospho-D-gluconate + NAD+ <=> D-Ribulose 5-phosphate + CO2 + NADH + H+ (R10221, EC 1.1.1.343). Catalysed by 6-phosphogluconate dehydrogenase: B186_062.

Further reactions:
* D-Ribose 5-phosphate <=> 5-Phospho-alpha-D-ribose 1-diphosphate. ATP + D-Ribose 5-phosphate <=> AMP + 5-Phospho-alpha-D-ribose 1-diphosphate (R01049, EC 2.7.6.1). Catalysed by ribose-phosphate pyrophosphokinase: prs (B186_259).

Modules complete in this genome:
* PRPP biosynthesis, ribose-5P => PRPP (M00005)
